# Fructose and mannose metabolism - Sulfuracidifex tepidarius
KEGG pathway step00051
Organism: Sulfuracidifex tepidarius (Prokaryotes > Archaea > Thermoproteota > Sulfuracidifex)
Projected from a reference pathway through KEGG orthologs, so not all of it need apply to this organism.
Class: Metabolism > Carbohydrate metabolism

GDP-Man biosynthesis, Fru-6P => GDP-Man (module M01000, complete in this genome)
1. D-Fructose 6-phosphate <=> D-Mannose 6-phosphate. D-Mannose 6-phosphate <=> D-Fructose 6-phosphate (R00772, EC 5.3.1.8). Catalysed by glucose/mannose-6-phosphate isomerase: IC006_2713.
2. D-Mannose 6-phosphate <=> D-Mannose 1-phosphate (R01818, EC 5.4.2.8). Catalysed by phosphomannomutase / phosphoglucomutase: IC006_1848.
3. D-Mannose 1-phosphate => GDP-mannose. GTP + D-Mannose 1-phosphate <=> Diphosphate + GDP-mannose (R00885, EC 2.7.7.13). Catalysed by mannose-1-phosphate guanylyltransferase: IC006_1580.

Further reactions
  D-Fructose 1,6-bisphosphate => D-Fructose 6-phosphate. D-Fructose 1,6-bisphosphate + H2O <=> D-Fructose 6-phosphate + Orthophosphate (R00762, EC 3.1.3.11). Catalysed by fructose 1,6-bisphosphate aldolase/phosphatase: IC006_1781.
  D-Fructose 1,6-bisphosphate <=> D-Glyceraldehyde 3-phosphate. D-Fructose 1,6-bisphosphate <=> Glycerone phosphate + D-Glyceraldehyde 3-phosphate (R01068, EC 4.1.2.13). Catalysed by fructose 1,6-bisphosphate aldolase/phosphatase: IC006_1781; fructose-bisphosphate aldolase, class I: IC006_2073.
  D-Glyceraldehyde 3-phosphate <=> Glycerone phosphate (R01015, EC 5.3.1.1). Catalysed by triosephosphate isomerase (TIM): IC006_0074.
  D-Fructose 1-phosphate <=> Glycerone phosphate + D-Glyceraldehyde (R02568, EC 4.1.2.13). Catalysed by fructose 1,6-bisphosphate aldolase/phosphatase: IC006_1781; fructose-bisphosphate aldolase, class I: IC006_2073.
  D-Sorbitol <=> D-Fructose. D-Sorbitol + NAD+ <=> D-Fructose + NADH + H+ (R00875, EC 1.1.1.14). Catalysed by L-iditol 2-dehydrogenase: IC006_0559, IC006_2063.

Modules complete in this genome
  GDP-Man biosynthesis, Fru-6P => GDP-Man (M01000)
